AMP biosynthesis via de novo pathway in Pelagerythrobacter marensis

Class: Purine metabolism. Proteins placed by automatic annotation (unreviewed entries).

Sub-pathway: AMP from IMP
Step 1 of 2: adenylosuccinate synthase (EC 6.3.4.4). Genes: purA (AM2010_1249, A0A0G3XAA3)
  IMP + L-aspartate + GTP = N(6)-(1,2-dicarboxyethyl)-AMP + GDP + phosphate + 2 H(+) [RHEA:15753]
Step 2 of 2: adenylosuccinate lyase (EC 4.3.2.2). Genes: AM2010_614 (A0A0G3X7X2)
  N(6)-(1,2-dicarboxyethyl)-AMP = fumarate + AMP [RHEA:16853]
  (2S)-2-[5-amino-1-(5-phospho-beta-D-ribosyl)imidazole-4-carboxamido]succinate = 5-amino-1-(5-phospho-beta-D-ribosyl)imidazole-4-carboxamide + fumarate [RHEA:23920]
